Pyrroloquinoline quinone biosynthesis in Gluconobacter kanchanaburiensis NBRC 103587

Class: Cofactor biosynthesis. Proteins placed by automatic annotation (unreviewed entries).

Member: pyrroloquinoline-quinone synthase (EC 1.3.3.11). Genes: pqqC (GKA01_07890, A0A511B7E2)
  6-(2-amino-2-carboxyethyl)-7,8-dioxo-1,2,3,4,7,8-hexahydroquinoline-2,4-dicarboxylate + 3 O2 = pyrroloquinoline quinone + 2 H2O2 + 2 H2O + H(+) [RHEA:10692]
Member: PqqA peptide cyclase (EC 1.21.98.4). Genes: pqqE (GKA01_07910, A0A511B5F1)
  [PQQ precursor protein] + S-adenosyl-L-methionine = E-Y cross-linked-[PQQ precursor protein] + 5'-deoxyadenosine + L-methionine + H(+) [RHEA:56836]
Other members. Genes: pqqD (GKA01_07900, A0A511B7C5), pqqB (GKA01_07880, A0A511B7D0)
